# Cell wall organisation > cellulose > cellulose synthase complex (CSC) > microtubule-dependent CSC insertion > regulatory protein (CSI)

Organism: Daucus carota
Source: MapMan bin assignment (PLAZA 5.0)

Genes assigned to this bin (2):
- DCAR_011497
- DCAR_014379

Identifier: 21.1.1.4.2
Parent bin: Cell wall organisation > cellulose > cellulose synthase complex (CSC) > microtubule-dependent CSC insertion
